Spliceosome - Plasmodium vivax
KEGG pathway pvx03040
Organism: Plasmodium vivax (Eukaryotes > Protists > Alveolates > Apicomplexans)
Genes are placed on KEGG's reference pathway by orthology. The organism may not use every step.
Class: Genetic Information Processing > Transcription

After transcription, eukaryotic mRNA precursors contain protein-coding exons and noncoding introns. In the following splicing, introns are excised and exons are joined by a macromolecular complex, the spliceosome. The standard spliceosome is made up of five small nuclear ribonucleoproteins (snRNPs), U1, U2, U4, U5, and U6 snRNPs, and several spliceosome-associated proteins (SAPs). Spliceosomes are not a simple stable complex, but a dynamic family of particles that assemble on the mRNA precursor and help fold it into a conformation that allows transesterification to proceed. Various spliceosome forms (e.g. A-, B- and C-complexes) have been identified.

Genes:
PVX_097995: ATP-dependent RNA helicase, putative [K12811; EC 5.6.2.7]
PVX_003945: eIF-4A-like DEAD family RNA helicase, putative [K12812; EC 5.6.2.7]
PVX_100525: pre-mRNA splicing factor RNA helicase, putative [K12813; EC 5.6.2.6]
PVX_115175: pre-mRNA splicing factor RNA helicase, putative [K12815; EC 5.6.2.6]
PVX_123645: pre-mRNA splicing factor PRP17, putative [K12816]
PVX_099545: pre-mRNA splicing factor protein, putative [K12817]
PVX_111220: RNA helicase, putative [K12818; EC 5.6.2.6]
PVX_113655: step II splicing factor, putative [K12819]
PVX_099300: ATP-dependant RNA helicase, putative [K12820; EC 5.6.2.6]
PVX_085710: small nuclear ribonucleoprotein associated protein B', putative [K11086]
PVX_091895: small nuclear ribonucleoprotein Sm D1, putative [K11087]
PVX_002615: small nuclear ribonucleoprotein Sm D2, putative [K11096]
PVX_098930: small nuclear ribonucleoprotein (snRNP), putative [K11088]
PVX_083405: small nuclear ribonucleoprotein E, putative [K11097]
PVX_091960: U6 snRNA-associated Sm-like protein LSm6, putative [K11098]
PVX_089250: small nuclear ribonucleoprotein G, putative [K11099]
PVX_115315: U1 small nuclear ribonucleoprotein 70 kDa, putative [K11093]
PVX_122180: U1A small nuclear ribonucleoprotein, putative [K11091]
PVX_123135: hypothetical protein, conserved [K11095]
PVX_122645: formin-binding protein, putative [K12821]
PVX_113660: hypothetical protein, conserved [K12822]
PVX_118190: helicase, putative [K12823; EC 5.6.2.7]
PVX_123985: ATP-dependent RNA helicase, putative [K12823; EC 5.6.2.7]
PVX_115445: U2 small nuclear ribonucleoprotein A, putative [K11092]
PVX_086965: U2 small nuclear ribonucleoprotein B'', putative [K11094]
PVX_118605: hypothetical protein, conserved [K12825]
PVX_114120: splicing factor 3a subunit, putative [K12826]
PVX_099650: splicesome-associated protein, putative [K12827]
PVX_119560: splicing factor 3B subunit 1, putative [K12828]
PVX_117375: splicing factor 3B subunit 2, putative [K12829]
PVX_100690: Splicing factor 3B subunit 3, putative [K12830]
PVX_085480: spliceosome-associated protein 49, putative [K12831]
PVX_114770: splicing factor, putative [K12832]
PVX_123875: pre-mRNA branch site protein p14, putative [K12833]
PVX_001785: hypothetical protein, conserved [K12834]
PVX_091600: U2 snRNP auxiliary factor, small subunit, putative [K12836]
PVX_117025: U2 snRNP auxiliary factor, putative [K12837]
PVX_116560: splicing factor, putative [K12837]
PVX_117780: RNA binding protein, putative [K12840]
PVX_086295: RNA binding protein, putative [K12842]
PVX_080230: U6 snRNA-associated Sm-like protein LSm4, putative [K12621]
PVX_089370: U6 snRNA-associated Sm-like protein LSm3, putative [K12622]
PVX_091025: U6 snRNA associated Sm-like protein Lsm4, putative [K12623]
PVX_118325: U6 snRNA-associated Sm-like protein LSm5, putative [K12624]
PVX_116625: U6 snRNA-associated Sm-like protein LSm6, putative [K12625]
PVX_084490: U6 snRNA-associated Sm-like protein LSm7, putative [K12626]
PVX_088885: U6 snRNA-associated Sm-like protein LSm8, putative [K12627]
PVX_122295: hypothetical protein, conserved [K12843]
PVX_083090: WD domain, G-beta repeat domain containing protein [K12662]
PVX_093520: cyclophilin, putative [K09567; EC 5.2.1.8]
PVX_000790: pre-mrna splicing factor, putative [K12844]
PVX_091810: ribosomal protein L7A, putative [K12845]
PVX_122670: ubiquitin carboxyl-terminal hydrolase, putative [K12847]
PVX_095040: hypothetical protein, conserved [K11984]
PVX_092235: hypothetical protein, conserved [K12849]
PVX_086065: hypothetical protein, conserved [K12850]
PVX_094390: U5 small nuclear ribonuclear protein, putative [K12852]
PVX_091160: U5 snRNP-associated 102 kDa protein, putative [K12855]
PVX_000970: hypothetical protein, conserved [K12856]
PVX_089225: U5 snRNP-specific 40 kDa protein, putative [K12857]
PVX_080320: pre-mRNA splicing factor RNA helicase PRP28, putative [K12858; EC 5.6.2.7]
PVX_100520: hypothetical protein, conserved [K12859]
PVX_119545: WD domain, G-beta repeat domain containing protein [K10599; EC 2.3.2.27]
PVX_111045: DNA binding protein Myb2, putative [K12860]
PVX_113855: hypothetical protein, conserved [K12861]
PVX_119245: splicing regulatory protein, putative [K12862]
PVX_096230: hypothetical protein, conserved [K12863]
PVX_092545: Beta-catenin-like protein 1, putative [K12864]
PVX_089425: heat shock 70 kDa protein, putative [K03283]
PVX_002605: nuclear protein SkiP, putative [K06063]
PVX_100745: hypothetical protein, conserved [K12867]
PVX_001060: splicing factor, putative [K12869]
PVX_116880: Isy1-like splicing domain containing protein [K12870]
PVX_079815: cyclophilin, putative [K12733; EC 5.2.1.8]
PVX_117905: hypothetical protein, conserved [K12871]
PVX_101300: RNA binding protein, putative [K12872]
PVX_080110: G10 protein, putative [K12873]
PVX_083530: hypothetical protein, conserved [K12874]
PVX_090175: eukaryotic initiation factor, putative [K13025; EC 5.6.2.7]
PVX_086130: RNA binding protein, putative [K12876]
PVX_096080: mago nashi domain containing protein [K12877]
PVX_113920: RNA binding function, putative [K12881]
PVX_089730: nuclear cap-binding protein, putative [K12883]
PVX_080385: splicing factor, arginine/serine-rich 1, putative [K12890]
PVX_091625: alternative splicing factor ASF-1, putative [K12890]
PVX_092155: RNA binding protein, putative [K12891]
PVX_111600: pre-mRNA splicing factor, putative [K12893]
PVX_094315: RNA binding protein, putative [K12897]
PVX_097740: Ser/Arg-rich splicing factor, putative [K12900]
